Organism: Actinopolymorpha singaporensis. Proteins placed by automatic annotation (unreviewed entries).

Sub-pathway: isopentenyl diphosphate from 1-deoxy-D-xylulose 5-phosphate
Step 1 of 6: 1-deoxy-D-xylulose-5-phosphate reductoisomerase (EC 1.1.1.267). Genes: dxr (SAMN04489717_5206, A0A1H1Y0C9)
  2-C-methyl-D-erythritol 4-phosphate + NADP(+) = 1-deoxy-D-xylulose 5-phosphate + NADPH + H(+) [RHEA:13717]
Step 2 of 6: 2-C-methyl-D-erythritol 4-phosphate cytidylyltransferase (EC 2.7.7.60). Genes: ispD (SAMN04489717_0470, A0A1H1LQU3), ispD (SAMN04489717_5103, A0A1H1XRX9)
  2-C-methyl-D-erythritol 4-phosphate + CTP + H(+) = 4-CDP-2-C-methyl-D-erythritol + diphosphate [RHEA:13429]
Step 3 of 6: 4-(cytidine 5'-diphospho)-2-C-methyl-D-erythritol kinase (EC 2.7.1.148). Genes: ispE (SAMN04489717_0102, A0A1H1L4K1)
  4-CDP-2-C-methyl-D-erythritol + ATP = 4-CDP-2-C-methyl-D-erythritol 2-phosphate + ADP + H(+) [RHEA:18437]
Step 4 of 6: 2-C-methyl-D-erythritol 2,4-cyclodiphosphate synthase (EC 4.6.1.12). Genes: ispF (SAMN04489717_0469, A0A1H1LQP1)
  4-CDP-2-C-methyl-D-erythritol 2-phosphate = 2-C-methyl-D-erythritol 2,4-cyclic diphosphate + CMP [RHEA:23864]
Step 5 of 6: (E)-4-hydroxy-3-methylbut-2-enyl-diphosphate synthase (flavodoxin) (EC 1.17.7.3). Genes: ispG (SAMN04489717_5204, A0A1H1XZ80)
  (2E)-4-hydroxy-3-methylbut-2-enyl diphosphate + oxidized [flavodoxin] + H2O + 2 H(+) = 2-C-methyl-D-erythritol 2,4-cyclic diphosphate + reduced [flavodoxin] [RHEA:43604]
Step 6 of 6: 4-hydroxy-3-methylbut-2-enyl diphosphate reductase (EC 1.17.7.4). Genes: ispH (SAMN04489717_5730, A0A1H1YVW7)
  isopentenyl diphosphate + 2 oxidized [2Fe-2S]-[ferredoxin] + H2O = (2E)-4-hydroxy-3-methylbut-2-enyl diphosphate + 2 reduced [2Fe-2S]-[ferredoxin] + 2 H(+) [RHEA:24488]
  dimethylallyl diphosphate + 2 oxidized [2Fe-2S]-[ferredoxin] + H2O = (2E)-4-hydroxy-3-methylbut-2-enyl diphosphate + 2 reduced [2Fe-2S]-[ferredoxin] + 2 H(+) [RHEA:24825]
Step 6 of 6: 4-hydroxy-3-methylbut-2-enyl diphosphate reductase (EC 1.17.7.4). Genes: ispH (SAMN04489717_1731, A0A1H1PQS5)
  dimethylallyl diphosphate + 2 oxidized [2Fe-2S]-[ferredoxin] + H2O = (2E)-4-hydroxy-3-methylbut-2-enyl diphosphate + 2 reduced [2Fe-2S]-[ferredoxin] + 2 H(+) [RHEA:24825]
  isopentenyl diphosphate + 2 oxidized [2Fe-2S]-[ferredoxin] + H2O = (2E)-4-hydroxy-3-methylbut-2-enyl diphosphate + 2 reduced [2Fe-2S]-[ferredoxin] + 2 H(+) [RHEA:24488]

Pathway: isopentenyl diphosphate biosynthesis via DXP pathway (isoprenoid biosynthesis) in Actinopolymorpha singaporensis.
